Cell wall polysaccharide biosynthesis in Actinomadura chibensis

Class: Cell wall biogenesis. Proteins placed by automatic annotation (unreviewed entries).

Other members. Genes: FXF69_13490 (A0A5D0NPU8)
